RNA processing > pre-mRNA splicing > spliceosome-associated non-snRNP MOS4-associated complex (MAC) > associated components
Vaccinium macrocarpon, MapMan bin assignment (PLAZA 5.0)

Identifier: 16.2.5.2
Parent bin: RNA processing > pre-mRNA splicing > spliceosome-associated non-snRNP MOS4-associated complex (MAC)
Child terms with annotated genes: RNA processing > pre-mRNA splicing > spliceosome-associated non-snRNP MOS4-associated complex (MAC) > associated components > component MAC5 (2); RNA processing > pre-mRNA splicing > spliceosome-associated non-snRNP MOS4-associated complex (MAC) > associated components > component Bud13 (1); RNA processing > pre-mRNA splicing > spliceosome-associated non-snRNP MOS4-associated complex (MAC) > associated components > component Prp17 (1); RNA processing > pre-mRNA splicing > spliceosome-associated non-snRNP MOS4-associated complex (MAC) > associated components > component MAC7 (1); RNA processing > pre-mRNA splicing > spliceosome-associated non-snRNP MOS4-associated complex (MAC) > associated components > component ISY1/MAC8 (1); RNA processing > pre-mRNA splicing > spliceosome-associated non-snRNP MOS4-associated complex (MAC) > associated components > component SYF1/MAC9 (1); RNA processing > pre-mRNA splicing > spliceosome-associated non-snRNP MOS4-associated complex (MAC) > associated components > component CRN/MAC10 (1); RNA processing > pre-mRNA splicing > spliceosome-associated non-snRNP MOS4-associated complex (MAC) > associated components > component SYF2 (1); RNA processing > pre-mRNA splicing > spliceosome-associated non-snRNP MOS4-associated complex (MAC) > associated components > component MOS2 (1); RNA processing > pre-mRNA splicing > spliceosome-associated non-snRNP MOS4-associated complex (MAC) > associated components > component Bud31 (2)

RNA processing > pre-mRNA splicing > spliceosome-associated non-snRNP MOS4-associated complex (MAC) > associated components > component MAC5 (2):
- vmacro02998
- vmacro06938

RNA processing > pre-mRNA splicing > spliceosome-associated non-snRNP MOS4-associated complex (MAC) > associated components > component Bud13 (1):
vmacro14143

RNA processing > pre-mRNA splicing > spliceosome-associated non-snRNP MOS4-associated complex (MAC) > associated components > component Prp17 (1):
vmacro16253

RNA processing > pre-mRNA splicing > spliceosome-associated non-snRNP MOS4-associated complex (MAC) > associated components > component MAC7 (1):
vmacro12686

RNA processing > pre-mRNA splicing > spliceosome-associated non-snRNP MOS4-associated complex (MAC) > associated components > component ISY1/MAC8 (1):
vmacro12830

RNA processing > pre-mRNA splicing > spliceosome-associated non-snRNP MOS4-associated complex (MAC) > associated components > component SYF1/MAC9 (1):
- vmacro03828

RNA processing > pre-mRNA splicing > spliceosome-associated non-snRNP MOS4-associated complex (MAC) > associated components > component CRN/MAC10 (1):
vmacro11445

RNA processing > pre-mRNA splicing > spliceosome-associated non-snRNP MOS4-associated complex (MAC) > associated components > component SYF2 (1):
- vmacro17340

RNA processing > pre-mRNA splicing > spliceosome-associated non-snRNP MOS4-associated complex (MAC) > associated components > component MOS2 (1):
- vmacro05137

RNA processing > pre-mRNA splicing > spliceosome-associated non-snRNP MOS4-associated complex (MAC) > associated components > component Bud31 (2):
- vmacro07387
- vmacro18023
